Benzoate degradation - Lactococcus taiwanensis
KEGG pathway lti00362
Organism: Lactococcus taiwanensis (Prokaryotes > Bacteria > Bacilli > Lactococcus)
The steps and any description are KEGG's general ones. This genome's genes are matched to them by orthology.
Class: Metabolism > Xenobiotics biodegradation and metabolism

Reactions
* 2-Hydroxymuconate <=> gamma-Oxalocrotonate (R03966, EC 5.3.2.6). Catalysed by 4-oxalocrotonate tautomerase: JW886_03415.
* 2-Carboxy-2,5-dihydro-5-oxofuran-2-acetate <=> 2-Oxo-2,3-dihydrofuran-5-acetate. 2-Carboxy-2,5-dihydro-5-oxofuran-2-acetate <=> 2-Oxo-2,3-dihydrofuran-5-acetate + CO2 (R03470, EC 4.1.1.44). Catalysed by 4-carboxymuconolactone decarboxylase: JW886_06980.
* Acetoacetyl-CoA => Acetyl-CoA. 2 Acetyl-CoA <=> CoA + Acetoacetyl-CoA (R00238, EC 2.3.1.9). Catalysed by acetyl-CoA C-acetyltransferase: JW886_07120.
